Organism: Chroicocephalus maculipennis. Proteins placed by automatic annotation (unreviewed entries).

Member. Genes: Acot11_0 (CHRMAC_R12634, A0A7K5NWY1)
  butanoyl-CoA + H2O = butanoate + CoA + H(+) [RHEA:40111]
Member: acetyl-CoA hydrolase (EC 3.1.2.1). Genes: Acot12 (CHRMAC_R12749, A0A7K5NS52)
  butanoyl-CoA + H2O = butanoate + CoA + H(+) [RHEA:40111]
  acetyl-CoA + H2O = acetate + CoA + H(+) [RHEA:20289]
  hexanoyl-CoA + H2O = hexanoate + CoA + H(+) [RHEA:40115]
Other members. Genes: Ube2v1 (CHRMAC_R06637, A0A7K5NHG9)

Pathway: fatty acid metabolism (lipid metabolism) in Chroicocephalus maculipennis.
